IMP biosynthesis via de novo pathway in Phytopseudomonas daroniae

Class: Purine metabolism. Proteins placed by automatic annotation (unreviewed entries).

Sub-pathway: IMP from 5-formamido-1-(5-phospho-D-ribosyl)imidazole-4-carboxamide
Step 1 of 1: IMP cyclohydrolase (EC 3.5.4.10); phosphoribosylaminoimidazolecarboxamide formyltransferase (EC 2.1.2.3). Genes: purH (DNK06_15580, A0A4Q9QJA1)
  IMP + H2O = 5-formamido-1-(5-phospho-D-ribosyl)imidazole-4-carboxamide [RHEA:18445]
  (6R)-10-formyltetrahydrofolate + 5-amino-1-(5-phospho-beta-D-ribosyl)imidazole-4-carboxamide = 5-formamido-1-(5-phospho-D-ribosyl)imidazole-4-carboxamide + (6S)-5,6,7,8-tetrahydrofolate [RHEA:22192]

Sub-pathway: N(1)-(5-phospho-D-ribosyl)glycinamide from 5-phospho-alpha-D-ribose 1-diphosphate
Step 1 of 2: amidophosphoribosyltransferase (EC 2.4.2.14). Genes: purF (DNK06_02615, A0A4Q9QR03)
  5-phospho-beta-D-ribosylamine + L-glutamate + diphosphate = 5-phospho-alpha-D-ribose 1-diphosphate + L-glutamine + H2O [RHEA:14905]
Step 2 of 2: phosphoribosylamine--glycine ligase (EC 6.3.4.13). Genes: purD (DNK06_15575, A0A4Q9QLB4)
  5-phospho-beta-D-ribosylamine + glycine + ATP = N(1)-(5-phospho-beta-D-ribosyl)glycinamide + ADP + phosphate + H(+) [RHEA:17453]

Sub-pathway: N(2)-formyl-N(1)-(5-phospho-D-ribosyl)glycinamide from N(1)-(5-phospho-D-ribosyl)glycinamide (10-formyl THF route)
Step 1 of 1: phosphoribosylglycinamide formyltransferase 1 (EC 2.1.2.2). Genes: purN (DNK06_16730, A0A4Q9QL06)
  N(1)-(5-phospho-beta-D-ribosyl)glycinamide + (6R)-10-formyltetrahydrofolate = N(2)-formyl-N(1)-(5-phospho-beta-D-ribosyl)glycinamide + (6S)-5,6,7,8-tetrahydrofolate + H(+) [RHEA:15053]

Sub-pathway: N(2)-formyl-N(1)-(5-phospho-D-ribosyl)glycinamide from N(1)-(5-phospho-D-ribosyl)glycinamide (formate route)
Step 1 of 1: phosphoribosylglycinamide formyltransferase 2 (EC 6.3.1.21). Genes: purT (DNK06_09590, A0A4Q9QME1)
  N(1)-(5-phospho-beta-D-ribosyl)glycinamide + formate + ATP = N(2)-formyl-N(1)-(5-phospho-beta-D-ribosyl)glycinamide + ADP + phosphate + H(+) [RHEA:24829]

Sub-pathway: 5-amino-1-(5-phospho-D-ribosyl)imidazole from N(2)-formyl-N(1)-(5-phospho-D-ribosyl)glycinamide
Step 1 of 2: phosphoribosylformylglycinamidine synthase (EC 6.3.5.3). Genes: purL (DNK06_20440, A0A4Q9QH07)
  N(2)-formyl-N(1)-(5-phospho-beta-D-ribosyl)glycinamide + L-glutamine + ATP + H2O = 2-formamido-N(1)-(5-O-phospho-beta-D-ribosyl)acetamidine + L-glutamate + ADP + phosphate + H(+) [RHEA:17129]
Step 2 of 2: phosphoribosylformylglycinamidine cyclo-ligase (EC 6.3.3.1). Genes: purM (DNK06_16725, A0A4Q9QIR2)
  2-formamido-N(1)-(5-O-phospho-beta-D-ribosyl)acetamidine + ATP = 5-amino-1-(5-phospho-beta-D-ribosyl)imidazole + ADP + phosphate + H(+) [RHEA:23032]

Sub-pathway: 5-amino-1-(5-phospho-D-ribosyl)imidazole-4-carboxylate from 5-amino-1-(5-phospho-D-ribosyl)imidazole (N5-CAIR route)
Step 1 of 2: 5-(carboxyamino)imidazole ribonucleotide synthase (EC 6.3.4.18). Genes: purK (DNK06_06820, A0A4Q9QPF5)
  5-amino-1-(5-phospho-beta-D-ribosyl)imidazole + hydrogencarbonate + ATP = 5-carboxyamino-1-(5-phospho-D-ribosyl)imidazole + ADP + phosphate + 2 H(+) [RHEA:19317]
Step 2 of 2: 5-(carboxyamino)imidazole ribonucleotide mutase (EC 5.4.99.18). Genes: purE (DNK06_06825, A0A4Q9QPS3)
  5-carboxyamino-1-(5-phospho-D-ribosyl)imidazole + H(+) = 5-amino-1-(5-phospho-D-ribosyl)imidazole-4-carboxylate [RHEA:13193]

Sub-pathway: 5-amino-1-(5-phospho-D-ribosyl)imidazole-4-carboxamide from 5-amino-1-(5-phospho-D-ribosyl)imidazole-4-carboxylate
Step 1 of 2: phosphoribosylaminoimidazolesuccinocarboxamide synthase (EC 6.3.2.6). Genes: purC (DNK06_16510, A0A4Q9QKW8)
  5-amino-1-(5-phospho-D-ribosyl)imidazole-4-carboxylate + L-aspartate + ATP = (2S)-2-[5-amino-1-(5-phospho-beta-D-ribosyl)imidazole-4-carboxamido]succinate + ADP + phosphate + 2 H(+) [RHEA:22628]
Step 2 of 2: adenylosuccinate lyase (EC 4.3.2.2). Genes: DNK06_23960 (A0A4V2KA59)
  N(6)-(1,2-dicarboxyethyl)-AMP = fumarate + AMP [RHEA:16853]
  (2S)-2-[5-amino-1-(5-phospho-beta-D-ribosyl)imidazole-4-carboxamido]succinate = 5-amino-1-(5-phospho-beta-D-ribosyl)imidazole-4-carboxamide + fumarate [RHEA:23920]

Sub-pathway: formate from 10-formyl-5,6,7,8-tetrahydrofolate
Step 1 of 1: formyltetrahydrofolate deformylase (EC 3.5.1.10). Genes: purU (DNK06_21195, A0A4Q9QI42), purU (DNK06_01140, A0A4Q9QTK4), purU (DNK06_09300, A0A4V2KAU3)
  (6R)-10-formyltetrahydrofolate + H2O = (6S)-5,6,7,8-tetrahydrofolate + formate + H(+) [RHEA:19833]
